Organism: Saccharopolyspora spinosa. Proteins placed by automatic annotation (unreviewed entries).

Sub-pathway: UDP-N-acetyl-alpha-D-glucosamine from N-acetyl-alpha-D-glucosamine 1-phosphate
Step 1 of 1: UDP-N-acetylglucosamine diphosphorylase (EC 2.7.7.23); glucosamine-1-phosphate N-acetyltransferase (EC 2.3.1.157). Genes: glmU (A8926_1819, A0A2N3XU98)
  N-acetyl-alpha-D-glucosamine 1-phosphate + UTP + H(+) = UDP-N-acetyl-alpha-D-glucosamine + diphosphate [RHEA:13509]
  alpha-D-glucosamine 1-phosphate + acetyl-CoA = N-acetyl-alpha-D-glucosamine 1-phosphate + CoA + H(+) [RHEA:13725]

Pathway: UDP-N-acetyl-alpha-D-glucosamine biosynthesis (nucleotide-sugar biosynthesis) in Saccharopolyspora spinosa.
